S-adenosyl-L-methionine biosynthesis in Microterricola viridarii

Class: Amino-acid biosynthesis. Proteins placed by automatic annotation (unreviewed entries).

Sub-pathway: S-adenosyl-L-methionine from L-methionine
Step 1 of 1: methionine adenosyltransferase (EC 2.5.1.6). Genes: metK (AWU67_05290, A0A0X8E3L9), metK (SAMN04489834_1911, A0A1H1U3J9)
  L-methionine + ATP + H2O = S-adenosyl-L-methionine + phosphate + diphosphate [RHEA:21080]
